Pathway: Carbon fixation in photosynthetic organisms - Candidatus Pseudomonas adelgestsugas
KEGG pathway pade00710
Organism: Candidatus Pseudomonas adelgestsugas (Prokaryotes > Bacteria > other Gammaproteobacteria > Pseudomonas)
Genes are placed on KEGG's reference pathway by orthology. The organism may not use every step.
Class: Metabolism > Energy metabolism

## Reductive pentose phosphate cycle (Calvin cycle) (module M00165, partly present)
1. CO2 + D-Ribulose 1,5-bisphosphate => 3-Phospho-D-glycerate. Reaction R00024. No gene is listed for this step.
2. 3-Phospho-D-glycerate => 3-Phospho-D-glyceroyl phosphate. ATP + 3-Phospho-D-glycerate <=> ADP + 3-Phospho-D-glyceroyl phosphate (R01512, EC 2.7.2.3). Catalysed by phosphoglycerate kinase: pgk (C3B55_00103).
3. 3-Phospho-D-glyceroyl phosphate => D-Glyceraldehyde 3-phosphate. D-Glyceraldehyde 3-phosphate + Orthophosphate + NAD+ <=> 3-Phospho-D-glyceroyl phosphate + NADH + H+ (R01061, EC 1.2.1.12). Catalysed by glyceraldehyde 3-phosphate dehydrogenase (phosphorylating): gap (C3B55_00712).
4. D-Glyceraldehyde 3-phosphate <=> Glycerone phosphate (R01015, EC 5.3.1.1). Catalysed by triosephosphate isomerase (TIM): tpiA (C3B55_00368).
5. D-Glyceraldehyde 3-phosphate + Glycerone phosphate => D-Fructose 1,6-bisphosphate. D-Fructose 1,6-bisphosphate <=> Glycerone phosphate + D-Glyceraldehyde 3-phosphate (R01068, EC 4.1.2.13). Catalysed by fructose-bisphosphate aldolase, class II: fda (C3B55_00104).
6. D-Fructose 1,6-bisphosphate => D-Fructose 6-phosphate. D-Fructose 1,6-bisphosphate + H2O <=> D-Fructose 6-phosphate + Orthophosphate (R00762, EC 3.1.3.11). Catalysed by fructose-1,6-bisphosphatase I: fbp (C3B55_00171).
7. D-Fructose 6-phosphate + D-Glyceraldehyde 3-phosphate <=> D-Erythrose 4-phosphate + D-Xylulose 5-phosphate (R01067, EC 2.2.1.1). Catalysed by transketolase: tktA (C3B55_00101).
8. D-Erythrose 4-phosphate + Glycerone phosphate => Sedoheptulose 1,7-bisphosphate. Sedoheptulose 1,7-bisphosphate <=> Glycerone phosphate + D-Erythrose 4-phosphate (R01829, EC 4.1.2.13). Catalysed by fructose-bisphosphate aldolase, class II: fda.
9. From the product of step 7: D-Erythrose 4-phosphate + D-Fructose 6-phosphate => Sedoheptulose 7-phosphate + D-Glyceraldehyde 3-phosphate. Reaction R08575. No gene is listed for this step.
10. From the product of step 8: Sedoheptulose 1,7-bisphosphate => Sedoheptulose 7-phosphate. Reaction R01845. No gene is listed for this step.
11. Sedoheptulose 7-phosphate + D-Glyceraldehyde 3-phosphate <=> D-Ribose 5-phosphate + D-Xylulose 5-phosphate (R01641, EC 2.2.1.1). Catalysed by transketolase: tktA.
12. D-Ribose 5-phosphate <=> D-Ribulose 5-phosphate (R01056, EC 5.3.1.6). Catalysed by ribose 5-phosphate isomerase A: rpiA (C3B55_00063).
13. From the product of step 11: D-Xylulose 5-phosphate => D-Ribulose 5-phosphate. D-Ribulose 5-phosphate <=> D-Xylulose 5-phosphate (R01529, EC 5.1.3.1). Catalysed by ribulose-phosphate 3-epimerase: rpe (C3B55_00121).
14. D-Ribulose 5-phosphate => D-Ribulose 1,5-bisphosphate. Reaction R01523. No gene is listed for this step.

## Further reactions
  Oxaloacetate => Phosphoenolpyruvate. ATP + Oxaloacetate <=> ADP + Phosphoenolpyruvate + CO2 (R00341, EC 4.1.1.49). Catalysed by phosphoenolpyruvate carboxykinase (ATP): pckA (C3B55_00148).
